Organism: Pontibacillus chungwhensis HN14, genome GCF_030166655.1 (Bacilli); 3 of 6 orthologous groups of one pathway present.

- PckA, Phosphoenolpyruvate carboxykinase, ATP-dependent (COG1866; EC 4.1.1.49): QNI29_RS16430 (WP_231418776.1, 529 aa)
  oxaloacetate + ATP = phosphoenolpyruvate + ADP + CO2
- FbpC, Fructose-1,6-bisphosphatase (COG3855; EC 3.1.3.11): QNI29_RS01710 (WP_231419753.1, 643 aa)
  beta-D-fructose 1,6-bisphosphate + H2O = beta-D-fructose 6-phosphate + phosphate
- SuhB, Archaeal fructose-1,6-bisphosphatase (COG0483; EC 3.1.3.11): QNI29_RS09220 (WP_231416211.1, 268 aa)
  beta-D-fructose 1,6-bisphosphate + H2O = beta-D-fructose 6-phosphate + phosphate
Not found in this genome: PpsA (COG0574), PckG (COG1274), Fbp (COG0158)

Pathway or system: Gluconeogenesis.
